EMBL GEMs Mucilaginibacter gossypiicola Gh 48: Exchange and demand reactions
Organism: Mucilaginibacter gossypiicola Gh 48
165 reactions.

Boundary reactions, extracellular space, both ways: D-Glucose; H2O; 1,4-alpha-D-glucan; H+; 2-Phosphoglycolate; L-Leucine; 3 Hydroxyphenylacetic acid; Chloride; 5-Dehydro-D-gluconate; Dextrin; L-Arabinose; Alpha-L-Arabinan (3 subunits); L Arabinitol; Acetaldehyde; Acetate; Choline; N-Acetylneuraminate; Phosphate; Adenosine; Inosine; Ammonium; 2-Oxoglutarate; L-Malate; L-Glutamine; L-Arginine; Cys-Gly; Maltose; Amylose (n=300 repeat units, alpha-1,4-glc); D Arabinose; Fe3+; Ornithine; L-Aspartate; L-Phenylalanine; Arsenite; Arsenate; Potassium; L-Proline; Cellobiose; Methanol; Butyrate (n-C4:0); Benzoate; Calcium; Choline sulfate; N,N'-diacetylchitobiose; Citrate; Magnesium; Mn2+; Co2+; Zinc; Succinate; Formate; Oxalate; CO2; Core oligosaccharide lipid A; Cu2+; Cu+; Cyanate; O2; L-Glutamate; Cytidine; Deoxyadenosine; Deoxyinosine; Deoxycytidine; Dodecanoate (n-C12:0); Deoxyguanosine; Dimethyl sulfide; Dimethyl sulfoxide; Deoxyuridine; D-Galacturonate; Hexadecanoate (n-C16:0); Hexadecenoate (n-C16:1); Octadecanoate (n-C18:0); Octadecenoate (n-C18:1); Tetradecanoate (n-C14:0); Ethanolamine; Ethanol; H2; Fe2+; Enterochelin; L-Fucose; Fumarate; D-Glucose 1-phosphate; Sn-Glycero-3-phosphoethanolamine; Glycerophosphoglycerol; Alpha-D-Galactose 1-phosphate; D-Galactose; L-Galactonate; D-Galactarate; Reduced glutathione; D-Gluconate; D Gluconate; D-Glucuronate; Beta-1,3/1,4-glucan (Barley, n=6, Glc beta1->3,4 Glc); Beta-1,3/1,4-glucan (Barley, n=4, Glc beta1->3,4 Glc); Glycerol 3-phosphate; Glycogen (n=1500 repeat units) (glc alpha 1,4/6 glc); Glycerol; 4-Amino-4-deoxy-L-arabinose modified core oligosaccharide lipid A (G. metallireducens, variant 2); Guanosine; Oxidized glutathione; Hydrogen peroxide; Guanine; Hydrogen sulfide; Protoheme; 4-Hydroxyphenylacetate; Hypoxanthine; Taurine; L-Idonate; L-Isoleucine; Myo-Inositol; KDO(2)-lipid IV(A); Alpha L Arabinan; Lactose; KDO(2)-lipid (A); L-Lactate; Laminaribiose; Laminarin (n=30 repeat units, beta -1,3 glc); L-Lyxose; D-Mannose; Mannotetraose; Undecaprenyl diphosphate; NMN; Nitrite; N Ribosylnicotinamide C11H15N2O5; Nitrate; Nitric oxide; Uridine; (O16 antigen)x4 core oligosaccharide lipid A; Oxaloacetate; Orotate; Phthiocerol dimycocerosate A (Mtb); (R)-Pantothenate; Propionate (n-C3:0); O-Phospho-L-serine; Putrescine; Pyruvate; Sulfate; L-Valine; Raffinose; Spermidine; Urea; L-Rhamnose; Salmochelin-S4; D-Sorbitol; Shikimate; Sulfite; Sulfur; D-tartrate; Thymidine; Toluene.

Boundary reactions, extracellular space, both ways: Trehalose; Thiosulfate; Tetradecenoate (n-C14:1); Undecaprenyl phosphate; Xanthosine; Xylan (12 backbone units, 3 glcur side chain); Xylan (4 backbone units, 1 glcur side chain); Xylan (8 backbone units, 2 glcur side chain); Xylotriose; D-Xylose; Xylobiose.

Boundary reactions, cytosol, leaves the system: P-Cresol; 5'-deoxyribose; Lipoate (protein bound); Siroheme.